L-cysteine biosynthesis in Ruegeria halocynthiae

Class: Amino-acid biosynthesis. Proteins placed by automatic annotation (unreviewed entries).

Sub-pathway: L-cysteine from L-serine
Step 1 of 2: serine O-acetyltransferase (EC 2.3.1.30). Genes: SAMN05444358_101415 (A0A1H2SCA0)
  L-serine + acetyl-CoA = O-acetyl-L-serine + CoA [RHEA:24560]
